Organism: Mus musculus (translated from human by orthology)

Regulation collected from pathway and interaction resources:
- Ar (Androgen receptor) regulates transcription of [this gene product] [HTRIdb; PMID 20610535]
- Foxp3 (Forkhead box protein P3) regulates transcription of [this gene product] [HTRIdb; PMID 20554955]
- Transcription factors without a cited paper, each regulates transcription of [this gene product]: E2f1 [ENCODE-proximal, JASPAR, PAZAR, RegNetwork, TRED, DoRothEA confidence A]

Target: Ift80
Identifier: Q8K057
Protein name: Intraflagellar transport protein 80 homolog